# Phosphotransferase system (PTS) - Ottowia testudinis
KEGG pathway otd02060
Organism: Ottowia testudinis (Prokaryotes > Bacteria > Betaproteobacteria > Ottowia)
Projected from a reference pathway through KEGG orthologs, so not all of it need apply to this organism.
Class: Environmental Information Processing > Membrane transport

The phosphoenolpyruvate (PEP)-dependent phosphotransferase system (PTS) is a major mechanism used by bacteria for uptake of carbohydrates, particularly hexoses, hexitols, and disaccharides, where the source of energy is from PEP. The PTS consists of two general components, enzyme I (EI) and histidine phosphocarrier protein (HPr), and of membrane-bound sugar specific permeases (enzymes II). Each enzyme II (EII) complex consists of one or two hydrophobic integral membrane domains (domains C and D) and two hydrophilic domains (domains A and B). EII complexes may exist as distinct proteins or as a single multidomain protein. The PTS catalyzes the uptake of carbohydrates and their conversion into their respective phosphoesters during transport. There are four successive phosphoryl transfers in the PTS. Initial autophosphorylation of EI, using PEP as a substrate, is followed by transfer of the phosphoryl group from EI to HPr. EIIA catalyzes the self-phosphoryl transfer from HPr after which the phosphoryl group is transferred to histidine or cysteine residues of EIIB. The sugar is transported through the membrane-bound EIIC and is phosphorylated by the appropriate sugar-specific EIIB.

Interactions and regulation (reference wiring, genes placed by orthology):
* Key: -> activation, -| inhibition, => induced expression, =| repressed expression, --- binding, -+- dissociation, ..> indirect effect, -/- lost interaction, ... state change.
* ptsP -> J1M35_19810 [ptsH] (phosphorylation)
* J1M35_19810 [ptsH] -> J1M35_19815 [manXa] (phosphorylation)
* J1M35_19815 [manXa] is linked to D-Mannose 6-phosphate (relation type not given)
* D-Mannose is linked to J1M35_19815 [manXa] (relation type not given)
* Nitrogen is linked to J1M35_02480 [ptsN] (relation type not given)

Genes:
* ptsP (J1M35_19805): phosphoenolpyruvate--protein phosphotransferase [K08483; EC 2.7.3.9]
* J1M35_19810: HPr family phosphocarrier protein [K02784]
* J1M35_19815: PTS fructose transporter subunit IIA [K02793; EC 2.7.1.191]
* J1M35_02480: PTS sugar transporter subunit IIA [K02806; EC 2.7.1.-]

Compounds on the reference map, across all species:
Pyruvate; D-Glucose; Ascorbate; Phosphoenolpyruvate; Sucrose; D-Glucose 6-phosphate; D-Fructose; D-Galactose; N-Acetyl-D-glucosamine; D-Mannose; Cellobiose; Maltose; Lactose; D-Mannose 6-phosphate; D-Glucosamine; D-Glucosamine 6-phosphate; D-Fructose 1,6-bisphosphate; N-Acetyl-D-glucosamine 6-phosphate; Mannitol; D-Mannitol 1-phosphate; alpha,alpha'-Trehalose 6-phosphate; Nitrogen; D-Sorbitol; alpha,alpha-Trehalose; D-Fructose 1-phosphate; Sorbitol 6-phosphate; D-Galactose 6-phosphate; N-Acetyl-D-galactosamine; Salicin; Sorbose; Chitobiose; Galactitol; D-Glucoside; D-Galactosamine; N-Acetylmuramate; Sorbose 1-phosphate; Maltose 6'-phosphate; 2-Amino-2-deoxy-D-gluconate; 6-Phospho-beta-D-glucosyl-(1,4)-D-glucose; Lactose 6'-phosphate; Arbutin; Arbutin 6-phosphate; Salicin 6-phosphate; Galactitol 1-phosphate; N-Acetyl-D-galactosamine 6-phosphate; D-Galactosamine 6-phosphate; 2-O-(alpha-D-Mannosyl)-D-glycerate; L-Ascorbate 6-phosphate; Fructoselysine; Fructoselysine 6-phosphate; Sucrose 6-phosphate; N-Acetylmuramic acid 6-phosphate; 2-O-(6-Phospho-alpha-mannosyl)-D-glycerate; D-Glucosaminate-6-phosphate; Glucoselysine; Glucoselysine-6-phosphate; N,N'-Diacetylchitobiose 6'-phosphate

Related pathways:
* Fructose and mannose metabolism
